Organism: Tarenaya hassleriana
Source: MapMan bin assignment (PLAZA 5.0)

Genes assigned to this bin (1):
- THA.LOC104809046

MapMan bin: External stimuli response > pathogen > defense mechanisms > systemic acquired resistance (SAR) > pipecolic acid metabolism > pipecolate N-hydroxylase (FMO1)
Identifier: 26.9.3.1.5.3
Parent bin: External stimuli response > pathogen > defense mechanisms > systemic acquired resistance (SAR) > pipecolic acid metabolism
